Organism: Marchantia polymorpha
Source: MapMan bin assignment (PLAZA 5.0)

Genes assigned to this bin (1):
- Mapoly0065s0009

MapMan bin: Protein modification > phosphorylation > TKL protein kinase superfamily > receptor-like protein kinase (RLCK-X)
Identifier: 18.4.1.40
Parent bin: Protein modification > phosphorylation > TKL protein kinase superfamily
